Organism: Candidatus Hydrogenisulfobacillus filiaventi. Proteins placed by automatic annotation (unreviewed entries).

Sub-pathway: (R)-pantoate from 3-methyl-2-oxobutanoate
Step 1 of 2: 3-methyl-2-oxobutanoate hydroxymethyltransferase (EC 2.1.2.11). Genes: panB (R50_0775, A0A6F8ZED0)
  (6R)-5,10-methylene-5,6,7,8-tetrahydrofolate + 3-methyl-2-oxobutanoate + H2O = 2-dehydropantoate + (6S)-5,6,7,8-tetrahydrofolate [RHEA:11824]
Step 2 of 2: 2-dehydropantoate 2-reductase (EC 1.1.1.169). Genes: R50_0774 (A0A6F8ZF38)
  (R)-pantoate + NADP(+) = 2-dehydropantoate + NADPH + H(+) [RHEA:16233]

Sub-pathway: beta-alanine from L-aspartate
Step 1 of 1: aspartate 1-decarboxylase (EC 4.1.1.11). Genes: panD (R50_0492, A0A6F8ZDQ3)
  L-aspartate + H(+) = beta-alanine + CO2 [RHEA:19497]

Sub-pathway: (R)-pantothenate from (R)-pantoate and beta-alanine
Step 1 of 1: pantoate--beta-alanine ligase (AMP-forming) (EC 6.3.2.1). Genes: panC (R50_1201, A0A6F8ZG77)
  (R)-pantoate + beta-alanine + ATP = (R)-pantothenate + AMP + diphosphate + H(+) [RHEA:10912]

Pathway: (R)-pantothenate biosynthesis (cofactor biosynthesis) in Candidatus Hydrogenisulfobacillus filiaventi.
